Pathway: Carotenoid biosynthesis - Neisseria musculi
KEGG pathway nmus00906
Organism: Neisseria musculi (Prokaryotes > Bacteria > Betaproteobacteria > Neisseria)
The steps and any description are KEGG's general ones. This genome's genes are matched to them by orthology.
Class: Metabolism > Metabolism of terpenoids and polyketides

Reactions
Geranylgeranyl diphosphate => Prephytoene diphosphate. 2 Geranylgeranyl diphosphate <=> Diphosphate + Prephytoene diphosphate (R02065, EC 2.5.1.32). Catalysed by 15-cis-phytoene synthase: hpnD (H7A79_0562).
Prephytoene diphosphate => 15-cis-Phytoene. Prephytoene diphosphate <=> Diphosphate + 15-cis-Phytoene (R04218, EC 2.5.1.32). Catalysed by 15-cis-phytoene synthase: hpnD.
Prephytoene diphosphate => 15-cis-Phytoene. Prephytoene diphosphate <=> all-trans-Phytoene + Diphosphate (R07270, EC 2.5.1.32). Catalysed by 15-cis-phytoene synthase: hpnD.
